Pathway: One carbon pool by folate - Actinomadura citrea
KEGG pathway acir00670
Organism: Actinomadura citrea (Prokaryotes > Bacteria > Actinomycetota > Actinomadura)
Projected from a reference pathway through KEGG orthologs, so not all of it need apply to this organism.
Class: Metabolism > Metabolism of cofactors and vitamins

## Methionine degradation (module M00035, complete in this genome)
1. L-Methionine => S-Adenosyl-L-methionine. Orthophosphate + Diphosphate + S-Adenosyl-L-methionine <=> ATP + L-Methionine + H2O (R00177, EC 2.5.1.6). Catalysed by S-adenosylmethionine synthetase: metK (OG979_04285).
2. S-Adenosyl-L-methionine => S-Adenosyl-L-homocysteine. S-Adenosyl-L-methionine + DNA cytosine <=> S-Adenosyl-L-homocysteine + 5-Methylcytosine in DNA (R04858, EC 2.1.1.37). Catalysed by DNA (cytosine-5)-methyltransferase 1: OG979_19195, OG979_21340, OG979_22325.
3. S-Adenosyl-L-homocysteine => L-Homocysteine. S-Adenosyl-L-homocysteine + H2O <=> Adenosine + L-Homocysteine (R00192, EC 3.13.2.1). Catalysed by adenosylhomocysteinase: ahcY (OG979_24120), ahcY (OG979_24125).
4. L-Serine + L-Homocysteine => L-Cystathionine. L-Serine + L-Homocysteine <=> L-Cystathionine + H2O (R01290, EC 4.2.1.22). Catalysed by cystathionine beta-synthase: OG979_10855.

## C1-unit interconversion, prokaryotes (module M00140, partly present)
1. Tetrahydrofolate <=> 5,10-Methylenetetrahydrofolate. 5,10-Methylenetetrahydrofolate + Glycine + H2O <=> Tetrahydrofolate + L-Serine (R00945, EC 2.1.2.1). Catalysed by glycine hydroxymethyltransferase: OG979_25800, OG979_36960.
2. 5,10-Methylenetetrahydrofolate <=> 5,10-Methenyltetrahydrofolate. 5,10-Methylenetetrahydrofolate + NADP+ <=> 5,10-Methenyltetrahydrofolate + NADPH (R01220, EC 1.5.1.5). Catalysed by methylenetetrahydrofolate dehydrogenase (NADP+) / methenyltetrahydrofolate cyclohydrolase: OG979_23420.
3. 5,10-Methenyltetrahydrofolate <=> 10-Formyltetrahydrofolate. 5,10-Methenyltetrahydrofolate + H2O <=> 10-Formyltetrahydrofolate + H+ (R01655, EC 3.5.4.9). Catalysed by methylenetetrahydrofolate dehydrogenase (NADP+) / methenyltetrahydrofolate cyclohydrolase: OG979_23420.
4. 10-Formyltetrahydrofolate <=> Tetrahydrofolate. Reaction R00943. No gene is listed for this step.

## Further reactions
  L-Cystathionine => L-Cysteine. L-Cystathionine + H2O <=> L-Cysteine + Ammonia + 2-Oxobutanoate (R01001, EC 4.4.1.1). Catalysed by cystathionine gamma-lyase: OG979_33470.
  Betaine aldehyde => Betaine. Betaine aldehyde + NAD+ + H2O <=> Betaine + NADH + 2 H+ (R02565, EC 1.2.1.8). Catalysed by betaine-aldehyde dehydrogenase: OG979_06665.
  Betaine aldehyde => Betaine. Betaine aldehyde + NADP+ + H2O <=> Betaine + NADPH + 2 H+ (R02566, EC 1.2.1.8). Catalysed by betaine-aldehyde dehydrogenase: OG979_06665.
  5-Methyltetrahydrofolate <=> Tetrahydrofolate. 5-Methyltetrahydrofolate + L-Homocysteine <=> Tetrahydrofolate + L-Methionine (R00946, EC 2.1.1.13). Catalysed by 5-methyltetrahydrofolate--homocysteine methyltransferase: metH (OG979_27080).
  Tetrahydrofolate <=> 5,10-Methylenetetrahydrofolate. [Protein]-S8-aminomethyldihydrolipoyllysine + Tetrahydrofolate <=> Dihydrolipoylprotein + 5,10-Methylenetetrahydrofolate + Ammonia (R04125, EC 2.1.2.10). Catalysed by glycine cleavage system T protein (aminomethyltransferase): gcvT (OG979_25810).
  5,10-Methylenetetrahydrofolate <=> Dihydrofolate. dUMP + 5,10-Methylenetetrahydrofolate <=> Dihydrofolate + dTMP (R02101, EC 2.1.1.45). Catalysed by thymidylate synthase: OG979_07360.
  5,10-Methylenetetrahydrofolate <=> Tetrahydrofolate. 5,10-Methylenetetrahydrofolate + dUMP + NADPH + H+ <=> Tetrahydrofolate + dTMP + NADP+ (R06613, EC 2.1.1.148). Catalysed by thymidylate synthase (FAD): thyX (OG979_40285).
  5,10-Methylenetetrahydrofolate => 5-Methyltetrahydrofolate. 5-Methyltetrahydrofolate + NAD+ <=> 5,10-Methylenetetrahydrofolate + NADH + H+ (R07168, EC 1.5.1.54). Catalysed by methylenetetrahydrofolate reductase (NADH): metF (OG979_04405).
  5,10-Methenyltetrahydrofolate => Folinic acid. Folinic acid <=> 5,10-Methenyltetrahydrofolate + H2O (R02300, EC 2.1.2.10). Catalysed by glycine cleavage system T protein (aminomethyltransferase): gcvT.
  Folinic acid => 5,10-Methenyltetrahydrofolate. ATP + Folinic acid + H+ <=> ADP + Orthophosphate + 5,10-Methenyltetrahydrofolate (R02301, EC 6.3.3.2). Catalysed by 5-formyltetrahydrofolate cyclo-ligase: OG979_11725.
  5,10-Methenyltetrahydrofolate => Tetrahydrofolate. 5'-Phosphoribosylglycinamide + 5,10-Methenyltetrahydrofolate + H2O <=> 5'-Phosphoribosyl-N-formylglycinamide + Tetrahydrofolate (R04326, EC 2.1.2.2). Catalysed by phosphoribosylglycinamide formyltransferase 1: purN (OG979_23395).
  10-Formyltetrahydrofolate => Tetrahydrofolate. 10-Formyltetrahydrofolate + H2O <=> Formate + Tetrahydrofolate (R00944, EC 3.5.1.10). Catalysed by formyltetrahydrofolate deformylase: purU (OG979_25730).
  10-Formyltetrahydrofolate <=> Tetrahydrofolate. 10-Formyltetrahydrofolate + 5'-Phosphoribosylglycinamide <=> Tetrahydrofolate + 5'-Phosphoribosyl-N-formylglycinamide (R04325, EC 2.1.2.2). Catalysed by phosphoribosylglycinamide formyltransferase 1: purN.
  10-Formyltetrahydrofolate <=> Tetrahydrofolate. 10-Formyltetrahydrofolate + 1-(5'-Phosphoribosyl)-5-amino-4-imidazolecarboxamide <=> Tetrahydrofolate + 1-(5'-Phosphoribosyl)-5-formamido-4-imidazolecarboxamide (R04560, EC 2.1.2.3). Catalysed by phosphoribosylaminoimidazolecarboxamide formyltransferase / IMP cyclohydrolase: purH (OG979_23400).

## Other genes on the map
  gcvP (OG979_39695): aminomethyl-transferring glycine dehydrogenase [K00281; EC 1.4.4.2]
  gcvPA (OG979_01020): aminomethyl-transferring glycine dehydrogenase subunit GcvPA [K00282; EC 1.4.4.2]
  gcvPA (OG979_28580): aminomethyl-transferring glycine dehydrogenase subunit GcvPA [K00282; EC 1.4.4.2]
  gcvPB (OG979_28575): aminomethyl-transferring glycine dehydrogenase subunit GcvPB [K00283; EC 1.4.4.2]
  lpdA (OG979_04835): dihydrolipoyl dehydrogenase [K00382; EC 1.8.1.4]
  lpdA (OG979_26155): dihydrolipoyl dehydrogenase [K00382; EC 1.8.1.4]
  gcvH (OG979_25805): glycine cleavage system protein GcvH [K02437]

## Modules complete in this genome
  Methionine degradation (M00035)
  Cysteine biosynthesis, homocysteine + serine => cysteine (M00338)
  Glycine cleavage system (M00621)
